EMBL GEMs Sphingomonas pruni NBRC 15498: Alternate Carbon Metabolism
Organism: Sphingomonas pruni NBRC 15498
81 reactions and 69 genes.
The model file names no subsystems; reactions are grouped by the subsystem or pathway that their identifiers have in BiGG, VMH, KEGG or MetaCyc, so a group may be only a fragment of its pathway.

reaction | equation | compartment | EC | gene rule | PMID
2HH24DDH1: 2hh24dd hydratase | H2O + 2-Hydroxyhepta-2-4-dienedioate => 2,4-Dihydroxyhept-2-enedioate | cytosol | - | - | -
DHEDAA: 2,4-dihydroxyhept-2-ene-1,7-dioic acid aldolase | 2,4-Dihydroxyhept-2-enedioate => Pyruvate + Succinic semialdehyde | cytosol | 4.1.2.52 | - | -
DDPGALA: 2-dehydro-3-deoxy-6-phosphogalactonate aldolase | 2-Dehydro-3-deoxy-D-galactonate 6-phosphate <=> Glyceraldehyde 3-phosphate + Pyruvate | cytosol | 4.1.2.55 | WP_066585792.1 | -
MCITL2: Methylisocitrate lyase | Methylisocitrate <=> Pyruvate + Succinate | cytosol | 4.1.3.30 | WP_084251220.1 | -
5DGLCNR: 5-dehydro-D-gluconate reductase | 5-Dehydro-D-gluconate + H+ + NADPH <=> D-Gluconate + NADP+ | cytosol | 1.1.1.69 | WP_066588493.1 or WP_066592907.1 | -
ACM6PH: N-acetylmuramate 6-phosphate hydrolase | N-acetylmuramate 6-phosphate + H2O => N-Acetyl-D-glucosamine 6-phosphate + D-Lactate | cytosol | 4.2.1.126 | WP_066591449.1 | -
AGDC: N-acetylglucosamine-6-phosphate deacetylase | N-Acetyl-D-glucosamine 6-phosphate + H2O => Acetate + D-Glucosamine 6-phosphate | cytosol | 3.5.1.25 | WP_066588589.1 | -
G6PDA: Glucosamine-6-phosphate deaminase | D-Glucosamine 6-phosphate + H2O => D-Fructose 6-phosphate + Ammonium | cytosol | 3.5.99.6 | WP_066583923.1 | -
MAN6PI: Mannose-6-phosphate isomerase | D-Mannose 6-phosphate <=> D-Fructose 6-phosphate | cytosol | 5.3.1.8 | WP_066590780.1 | -
ALCD1: Alcohol dehydrogenase (methanol) | Methanol + NAD+ <=> Formaldehyde + H+ + NADH | cytosol | 1.1.1.244 | WP_066588487.1 | -
ALCD19: Alcohol dehydrogenase (glycerol) | D-Glyceraldehyde + H+ + NADH <=> Glycerol + NAD+ | cytosol | 1.1.1.72 | WP_066590219.1 | -
GLYK: Glycerol kinase | ATP + Glycerol => ADP + Glycerol 3-phosphate + H+ | cytosol | 2.7.1.30 | WP_066587762.1 or WP_066590030.1 | -
G3PD2: Glycerol-3-phosphate dehydrogenase (NADP) | Glycerol 3-phosphate + NADP+ <=> Dihydroxyacetone phosphate + H+ + NADPH | cytosol | 1.1.1.94 | WP_066591964.1 | -
ALCD4: Alcohol dehydrogenase (butanol) | NAD+ + Butanol <=> Butanal + H+ + NADH | cytosol | 1.1.1, 1.1.1.- | WP_066588487.1 | -
ALDD4: Aldehyde dehydrogenase (butanal, NAD) | Butanal + H2O + NAD+ => Butyrate (n-C4:0) + 2 H+ + NADH | cytosol | - | WP_084250932.1 | -
BUTAFDOR: Butyraldehyde:ferredoxin oxidoreductase | Butanal + H2O + Ferredoxin (oxidized form 4:2) <=> Butyrate (n-C4:0) + 3 H+ + Ferredoxin (reduced form 4:2) | cytosol | - | - | -
VOR1b: 4-methyl-2-oxopentaoate dehydrogenase (ferredoxin) | 4-Methyl-2-oxopentanoate + CoA + Ferredoxin (oxidized form 4:2) <=> CO2 + H+ + Isovaleryl-CoA + Ferredoxin (reduced form 4:2) | cytosol | - | - | -
VOR3b: 3-methyl-2-oxopentanoate dehydrogenase (ferredoxin) | (S)-3-Methyl-2-oxopentanoate + CoA + Ferredoxin (oxidized form 4:2) <=> CO2 + H+ + 2-Methylbutanoyl-CoA + Ferredoxin (reduced form 4:2) | cytosol | - | - | -
ALDD2x: Aldehyde dehydrogenase (acetaldehyde, NAD) | Acetaldehyde + H2O + NAD+ => Acetate + 2 H+ + NADH | cytosol | 1.2.1.5 | WP_066583833.1 or WP_084250932.1 | -
ALDD2y: Aldehyde dehydrogenase (acetaldehyde, NADP) | Acetaldehyde + H2O + NADP+ => Acetate + 2 H+ + NADPH | cytosol | 1.2.1.5 | WP_066583833.1 | -
ALDD3y: Aldehyde dehydrogenase (propanal, NADP) | H2O + NADP+ + Propanal => 2 H+ + NADPH + Propionate (n-C3:0) | cytosol | - | WP_066583833.1 | -
ACCOAL: Acetate-CoA ligase (ADP-forming) | ATP + CoA + Propionate (n-C3:0) => ADP + Phosphate + Propanoyl-CoA | cytosol | 6.2.1.13 | WP_066587946.1 | -
MCITS: 2-methylcitrate synthase | H2O + Oxaloacetate + Propanoyl-CoA => 2-Methylcitrate + CoA + H+ | cytosol | 2.3.3.5 | WP_084250961.1 | -
MCITD: 2-methylcitrate dehydratase | 2-Methylcitrate => Cis-2-Methylaconitate + H2O | cytosol | 4.2.1.79 | - | -
MICITDr: 2-methylisocitrate dehydratase | Cis-2-Methylaconitate + H2O <=> Methylisocitrate | cytosol | 4.2.1.99 | WP_066592624.1 | -
ALLTAMH: Allantoate amidohydrolase | Allantoate + 2 H+ + 2 H2O => CO2 + 2 Ammonium + (-)-Ureidoglycolate | cytosol | 3.5.3.9 | - | -
ALTRH: Altronate hydrolase | D-Altronate => 2-Dehydro-3-deoxy-D-gluconate + H2O | cytosol | 4.2.1.7 | WP_066584300.1 | -
DDGLK: 2-dehydro-3-deoxygluconokinase | 2-Dehydro-3-deoxy-D-gluconate + ATP => 2-Dehydro-3-deoxy-D-gluconate 6-phosphate + ADP + H+ | cytosol | 2.7.1.45 | WP_066584291.1 or WP_066592298.1 | -
ARABDI: L-fucose isomerase | D Arabinose <=> D-Ribulose | cytosol | 5.3.1.3 | WP_066592730.1 | -
ARAI: L-arabinose isomerase | L-Arabinose <=> L-Ribulose | cytosol | 5.3.1.4 | - | -
RBK_L1: L-ribulokinase (L-ribulose) | ATP + L-Ribulose => ADP + H+ + L-Ribulose 5-phosphate | cytosol | 2.7.1.16 | - | -
RBP4E: L-ribulose-phosphate 4-epimerase | L-Ribulose 5-phosphate <=> D-Xylulose 5-phosphate | cytosol | 5.1.3.4 | WP_066590612.1 | -
BGLA1: 6-phospho-beta-glucosidase | H2O + 6pgg c => D-Glucose 6-phosphate + D-Glucose | cytosol | - | WP_084250848.1 | -
CDGUNPD: 3,5-cyclic-nucleotide phosphodiesterase | H2O + Cyclic diguanosine monophosphate => H+ + 5-Phosphoguanylyl(3->5)guanosine | cytosol | - | WP_066588619.1 or WP_066588637.1 or WP_066588994.1 or WP_066589237.1 or WP_084251343.1 | -
FORCT: Formyl-CoA Transferase | Formyl-CoA + Oxalate <=> Formate + Oxalyl-CoA | cytosol | 2.8.3.16 | WP_066588757.1 | -
GALCTD: Galactarate dehydratase | D-Galactarate => 5-Dehydro-4-deoxy-D-glucarate + H2O | cytosol | 4.2.1.42 | - | -
GLCRAL: 5-dehydro-4-deoxyglucarate aldolase | 5-Dehydro-4-deoxy-D-glucarate => 2-Hydroxy-3-oxopropanoate + Pyruvate | cytosol | 4.1.2.20 | WP_066585475.1 | -
HPYRI: Hydroxypyruvate isomerase | Hydroxypyruvate <=> 2-Hydroxy-3-oxopropanoate | cytosol | 5.3.1.22 | WP_066590300.1 | -
GALCTND: Galactonate dehydratase | D-Galactonate => 2-Dehydro-3-deoxy-D-galactonate + H2O | cytosol | 4.2.1.6 | WP_066585792.1 or WP_066587913.1 | -
DDGALK: 2-dehydro-3-deoxygalactonokinase | 2-Dehydro-3-deoxy-D-galactonate + ATP => 2-Dehydro-3-deoxy-D-galactonate 6-phosphate + ADP + H+ | cytosol | 2.7.1.58 | WP_066585795.1 | -
GALS3: A-galactosidase (melibiose) | H2O + Melibiose => D-Galactose + D-Glucose | cytosol | 3.2.1.22 | WP_066583916.1 or WP_066590285.1 | -
GALKr: Galactokinase | ATP + D-Galactose <=> ADP + Alpha-D-Galactose 1-phosphate + H+ | cytosol | 2.7.1.6 | - | -
UGLT: UDPglucose--hexose-1-phosphate uridylyltransferase | Alpha-D-Galactose 1-phosphate + UDPglucose <=> D-Glucose 1-phosphate + UDPgalactose | cytosol | 2.7.7.12 | - | -
UDPG4E: UDPglucose 4-epimerase | UDPglucose <=> UDPgalactose | cytosol | 5.1.3.2 | WP_066586598.1 or WP_066590496.1 | -
GUI1: Glucuronate isomerase (D-glucuronate) | D-Glucuronate <=> D-Fructuronate | cytosol | 5.3.1.12 | WP_066584298.1 | -
MANAO: Mannonate oxidoreductase | D-Mannonate + NAD+ <=> D-Fructuronate + H+ + NADH | cytosol | 1.1.1.57 | WP_066584304.1 | -
GUI2: Glucuronate isomerase (D-galacturonate) | D-Galacturonate <=> D-Tagaturonate | cytosol | 5.3.1.12 | WP_066584298.1 | -
TAGURr: Tagaturonate reductase | D-Altronate + NAD+ <=> H+ + NADH + D-Tagaturonate | cytosol | 1.1.1.58 | - | -
HEX4: Hexokinase (D-mannose:ATP) | ATP + D-Mannose => ADP + H+ + D-Mannose 6-phosphate | cytosol | 2.7.1.7 | - | -
PMANM: Phosphomannomutase | D-Mannose 1-phosphate <=> D-Mannose 6-phosphate | cytosol | 5.4.2.8 | WP_066590454.1 or WP_066590511.1 | -
HPYRRx: Hydroxypyruvate reductase (NADH) | H+ + Hydroxypyruvate + NADH => (R)-Glycerate + NAD+ | cytosol | 1.1.1.81 | WP_066586243.1 or WP_066592076.1 | -
INOSR: Ketoinositol reductase | Myo-Inositol + NADP+ <=> H+ + NADPH + 2-Inosose | cytosol | - | - | -
LACZ: B-galactosidase | H2O + Lactose => D-Galactose + D-Glucose | cytosol | 3.2.1.23 | WP_066586843.1 or WP_066587782.1 or WP_066589989.1 or WP_066590312.1 | -
LACZpp: B-galactosidase | H2O + Lactose => D-Galactose + D-Glucose | periplasm | 3.2.1.23 | WP_066586857.1 or WP_066589989.1 | -
LCADi: Lactaldehyde dehydrogenase | H2O + L-Lactaldehyde + NAD+ => 2 H+ + L-Lactate + NADH | cytosol | 1.2.1.22 | WP_066583833.1 or WP_066585494.1 or WP_066590219.1 or WP_084250932.1 | -
LCARS: Lacaldehyde reductase (S-propane-1,2-diol forming) | H+ + L-Lactaldehyde + NADH <=> (S)-Propane-1,2-diol + NAD+ | cytosol | 1.1.1.77 | WP_066588487.1 | -
MALDDH: Malate decarboxylating oxidoreductase (decarboxylating) | D-Malate + NAD+ => CO2 + NADH + Pyruvate | cytosol | 1.1.1.83 | - | -
MLTG5: Maltodextrin glucosidase (maltoheptaose) | H2O + Maltoheptaose => D-Glucose + Maltohexaose | cytosol | 3.2.1.20 | WP_066590285.1 or WP_084251107.1 | -
MLTG4: Maltodextrin glucosidase (maltohexaose) | H2O + Maltohexaose => D-Glucose + Maltopentaose | cytosol | 3.2.1.20 | WP_066590285.1 or WP_084251107.1 | -
MLTG3: Maltodextrin glucosidase (maltopentaose) | H2O + Maltopentaose => D-Glucose + Maltotetraose | cytosol | 3.2.1.74 | WP_066590285.1 or WP_084251107.1 | -
MLTG2: Maltodextrin glucosidase (maltotetraose) | H2O + Maltotetraose => D-Glucose + Maltotriose | cytosol | - | WP_066590285.1 or WP_084251107.1 | -
MLTG1: Maltodextrin glucosidase (maltotriose) | H2O + Maltotriose => D-Glucose + Maltose | cytosol | 3.2.1.20 | WP_066590285.1 or WP_084251107.1 | -
MMM2: Methylmalonyl-CoA mutase | Succinyl-CoA => (R)-Methylmalonyl-CoA | cytosol | 5.4.99.2 | - | -
MME: Methylmalonyl-CoA epimerase | (R)-Methylmalonyl-CoA <=> (S)-Methylmalonyl-CoA | cytosol | 5.1.99.1 | WP_066590340.1 or WP_066592862.1 | -
MMCD: Methylmalonyl-CoA decarboxylase | H+ + (S)-Methylmalonyl-CoA => CO2 + Propanoyl-CoA | cytosol | 4.1.1.9 | - | -
MNNH: D-mannonate hydrolyase | D-Mannonate => 2-Dehydro-3-deoxy-D-gluconate + H2O | cytosol | 4.2.1.8 | WP_066590524.1 | -
PACCOAE: Ring 1,2-phenylacetyl-CoA epoxidase (NADPH) | H+ + NADPH + O2 + Phenylacetyl-CoA => H2O + NADP+ + Ring 1,2-epoxyphenylacetyl-CoA | cytosol | - | - | -
REPHACCOAI: Ring 1,2-epoxyphenylacetyl-CoA isomerase (oxepin-CoA forming) | Ring 1,2-epoxyphenylacetyl-CoA <=> 2-oxepin-2(3H)-ylideneacetyl-CoA | cytosol | - | WP_066592127.1 | -
OXCOAHDH: Oxepin-CoA hydrolase/ 3-oxo-5,6-dehydrosuberyl-CoA semialdehyde dehydrogenase (NADP+) | 2-oxepin-2(3H)-ylideneacetyl-CoA + 2 H2O + NADP+ => 3-oxo-5,6-dehydrosuberyl-CoA + 2 H+ + NADPH | cytosol | - | WP_066588530.1 or WP_066591119.1 | -
OXDHCOAT: 3-oxo-5,6-dehydrosuberyl-CoA thiolase | 3-oxo-5,6-dehydrosuberyl-CoA + CoA => 2,3-dehydroadipyl-CoA + Acetyl-CoA | cytosol | 2.3.1.223 | WP_066590342.1 and WP_066592127.1 | -
DHACOAH: 2,3-dehydroadipyl-CoA hydratase | 2,3-dehydroadipyl-CoA + H2O <=> (3S)-3-Hydroxyadipyl-CoA | cytosol | 4.2.1.17 | WP_066590047.1 | -
HADPCOADH3: 3-hydroxyadipyl-CoA dehydrogenase (NAD+) | (3S)-3-Hydroxyadipyl-CoA + NAD+ <=> H+ + NADH + 3-Oxoadipyl-CoA | cytosol | 1.1.1.35 | - | -
HXCT: Acetyl-CoA:hexanoate-CoA transferase | Acetyl-CoA + Hexanoate (n-C6:0) => Acetate + Hexanoyl-CoA (n-C6:0CoA) | cytosol | 2.8.3.8 | - | -
PGLYCP: Phosphoglycolate phosphatase | 2-Phosphoglycolate + H2O => Glycolate + Phosphate | cytosol | 3.1.3.18 | WP_066589491.1 or WP_066590365.1 or WP_066591944.1 or WP_084251126.1 | -
GLYCTO2: Glycolate oxidase | Glycolate + Ubiquinone-8 => Glyoxylate + Ubiquinol-8 | cytosol | - | (WP_066587748.1 and WP_066587750.1) or (WP_066587745.1 and WP_066587748.1 and WP_066587750.1) | -
GLYCTO3: Glycolate oxidase | Glycolate + Menaquinone 8 => Glyoxylate + Menaquinol 8 | cytosol | - | (WP_066587748.1 and WP_066587750.1) or (WP_066587745.1 and WP_066587748.1 and WP_066587750.1) | -
GLYCTO4: Glycolate oxidase | 2-Demethylmenaquinone 8 + Glycolate => 2-Demethylmenaquinol 8 + Glyoxylate | cytosol | - | (WP_066587748.1 and WP_066587750.1) or (WP_066587745.1 and WP_066587748.1 and WP_066587750.1) | -
RBK: Ribokinase | ATP + D-Ribose => ADP + H+ + Alpha-D-Ribose 5-phosphate | cytosol | 2.7.1.15 | WP_084251183.1 | -
SUCR: Sucrose hydrolyzing enzyme | H2O + Sucrose => D-Fructose + D-Glucose | cytosol | 3.2.1.48 | WP_084251107.1 | -
HEX7: Hexokinase (D-fructose:ATP) | ATP + D-Fructose => ADP + D-Fructose 6-phosphate + H+ | cytosol | 2.7.1.4 | WP_066590314.1 | -
TRE6PH: Trehalose-6-phosphate hydrolase | H2O + Alpha,alpha'-Trehalose 6-phosphate => D-Glucose 6-phosphate + D-Glucose | cytosol | 3.2.1.93 | WP_066589247.1 or WP_084251107.1 | -